Transport in Erythrobacter nanhaisediminis CGMCC 1 7715
Subsystem of EMBL GEMs Erythrobacter nanhaisediminis CGMCC 1 7715, a genome-scale metabolic model of Erythrobacter nanhaisediminis CGMCC 1 7715. It holds 36 reactions and 17 genes.
The model file names no subsystems; reactions are grouped by the subsystem or pathway that their identifiers have in BiGG, VMH, KEGG or MetaCyc, so a group may be only a fragment of its pathway.

1. 2 Phosphoglycolate transport inout via proton symport (2PGLYCt6)
   H+ [extracellular space] + 2-Phosphoglycolate [extracellular space] <-> 2-Phosphoglycolate [cytosol] + H+ [cytosol]

2. L arabinitol transport via passive diffusion (ABTt_1)
   L Arabinitol [extracellular space] <-> L Arabinitol [cytosol]

3. L-arabinose transport via proton symport (ARBt2r)
   L-Arabinose [extracellular space] + H+ [extracellular space] <-> L-Arabinose [cytosol] + H+ [cytosol]

4. Cadminum transport out via antiport (CD2t4)
   Cadmium [cytosol] + H+ [extracellular space] + Potassium [extracellular space] -> H+ [cytosol] + Potassium [cytosol] + Cadmium [extracellular space]
   Genes: WP_090480540.1

5. Citrate transport in via Mn complex (CITt11)
   Citrate [extracellular space] + H+ [extracellular space] + Mn2+ [extracellular space] -> Citrate [cytosol] + H+ [cytosol] + Mn2+ [cytosol]

6. Citrate transport in via Ni complex (CITt12)
   Citrate [extracellular space] + H+ [extracellular space] + Nickel [extracellular space] -> Citrate [cytosol] + H+ [cytosol] + Nickel [cytosol]

7. Cobalt (Co+2) transport via diffusion (extracellular to cytoplasm) (COBALTt5)
   Co2+ [cytosol] <-> Co2+ [extracellular space]

8. Copper export via ATPase (Cut1), EC 3.6.3.4
   ATP [cytosol] + Cu2+ [cytosol] + H2O [cytosol] -> ADP [cytosol] + H+ [cytosol] + Phosphate [cytosol] + Cu2+ [extracellular space]
   Genes: WP_007163847.1

9. L cystine transport via ABC system (CYSTabc)
   ATP [cytosol] + H2O [cytosol] + L-Cystathionine [extracellular space] -> ADP [cytosol] + L-Cystathionine [cytosol] + H+ [cytosol] + Phosphate [cytosol]

10. Cytidine transport in via proton symport (CYTDt2)
   Cytidine [extracellular space] + H+ [extracellular space] -> Cytidine [cytosol] + H+ [cytosol]
   Genes: WP_090476322.1

11. Diacetyl transport out via proton antiport (DACTt3)
   H+ [extracellular space] + Diacetyl [cytosol] -> H+ [cytosol] + Diacetyl [extracellular space]

12. D-alanine transport via proton symport (DALAt2r)
   D-Alanine [extracellular space] + H+ [extracellular space] <-> D-Alanine [cytosol] + H+ [cytosol]
   Genes: WP_090477938.1

13. Dextrin transport in via proton symport (DEXTRINt2)
   H+ [extracellular space] + Dextrin [extracellular space] -> H+ [cytosol] + Dextrin [cytosol]

14. D-serine transport via proton symport (DSERt2)
   H+ [extracellular space] + D-Serine [extracellular space] <-> H+ [cytosol] + D-Serine [cytosol]
   Genes: WP_090477938.1

15. Iron (II) transport via ABC system (FE2abc)
   ATP [cytosol] + H2O [cytosol] + Fe2+ [extracellular space] -> ADP [cytosol] + Fe2+ [cytosol] + H+ [cytosol] + Phosphate [cytosol]
   Genes: WP_090481955.1 or WP_090482663.1

16. Folate transport via proton simport (FOLt)
   H+ [extracellular space] + Folate [extracellular space] <-> H+ [cytosol] + Folate [cytosol]

17. Fumarate reversible transport via symport (FUMt2r)
   Fumarate [extracellular space] + H+ [extracellular space] <-> Fumarate [cytosol] + H+ [cytosol]
   Genes: WP_090476394.1

18. L glutamate transport via proton symport  reversible (GLUt2r)
   L-Glutamate [extracellular space] + H+ [extracellular space] <-> L-Glutamate [cytosol] + H+ [cytosol]
   Genes: WP_090476394.1

19. Na+/glutamate symport (GLUt4)
   L-Glutamate [extracellular space] + Sodium [extracellular space] -> L-Glutamate [cytosol] + Sodium [cytosol]
   Genes: WP_090476394.1

20. Glycine betaine transport via proton symport, reversible (GLYBt2r)
   Glycine betaine [extracellular space] + H+ [extracellular space] <-> Glycine betaine [cytosol] + H+ [cytosol]
   Genes: WP_090478523.1

21. Hexadecanoate transport via proton symport (HDCAt2pp)
   H+ [periplasm] + Hexadecanoate (n-C16:0) [periplasm] -> H+ [cytosol] + Hexadecanoate (n-C16:0) [cytosol]
   Genes: WP_090480097.1

22. Inositol transport in via proton symport (INSTt2)
   H+ [extracellular space] + Myo-Inositol [extracellular space] <-> H+ [cytosol] + Myo-Inositol [cytosol]

23. Potassium transport via uniport (facilitated diffusion) (Kt1)
   Potassium [extracellular space] -> Potassium [cytosol]
   Genes: WP_090476390.1

24. L lysine transport out via proton antiport reversible (LYSt3r)
   L-Lysine [cytosol] + H+ [extracellular space] -> H+ [cytosol] + L-Lysine [extracellular space]
   Genes: WP_090479903.1

25. L malate reversible transport via proton symport (MALt2r)
   H+ [extracellular space] + L-Malate [extracellular space] <-> H+ [cytosol] + L-Malate [cytosol]
   Genes: WP_090476394.1

26. MALTHPabc
   ATP [cytosol] + H2O [cytosol] + Maltoheptaose [extracellular space] -> ADP [cytosol] + H+ [cytosol] + Maltoheptaose [cytosol] + Phosphate [cytosol]

27. Magnesium transport in/out via permease (no H+) (MGt5)
   Magnesium [extracellular space] -> Magnesium [cytosol]
   Genes: WP_090477554.1 or WP_090482514.1

28. Sodium proton antiporter (H:NA is 2) (NAt3_2)
   Sodium [cytosol] + 2 H+ [extracellular space] -> 2 H+ [cytosol] + Sodium [extracellular space]
   Genes: WP_090479599.1

29. Pdima translocase (PDIMAT)
   Phthiocerol dimycocerosate A (Mtb) [cytosol] -> Phthiocerol dimycocerosate A (Mtb) [extracellular space]

30. Phosphate transport via ABC system (PIabc), EC 3.6.3.27
   ATP [cytosol] + H2O [cytosol] + Phosphate [extracellular space] -> ADP [cytosol] + H+ [cytosol] + 2 Phosphate [cytosol]
   Genes: WP_090480306.1

31. Raffinose transport in via proton symport (RAFFINt2)
   H+ [extracellular space] + Raffinose [extracellular space] -> H+ [cytosol] + Raffinose [cytosol]

32. Sulfate transport in via proton symport (SO4t2)
   H+ [extracellular space] + Sulfate [extracellular space] -> H+ [cytosol] + Sulfate [cytosol]
   Genes: WP_090476513.1 or WP_090480448.1

33. Sulfur diffusion (St)
   Sulfur [extracellular space] <-> Sulfur [cytosol]
   Genes: none (spontaneous)

34. Thymidine transport in via proton symport (THMDt2)
   H+ [extracellular space] + Thymidine [extracellular space] -> H+ [cytosol] + Thymidine [cytosol]
   Genes: WP_090476322.1

35. Citrate transport in via Zn complex (CITt15)
   Citrate [extracellular space] + H+ [extracellular space] + Zinc [extracellular space] -> Citrate [cytosol] + H+ [cytosol] + Zinc [cytosol]

36. Zinc transport out via antiport (ZN2t4)
   Zinc [cytosol] + H+ [extracellular space] + Potassium [extracellular space] -> H+ [cytosol] + Potassium [cytosol] + Zinc [extracellular space]
   Genes: WP_090480540.1

Genes: WP_090480540.1, WP_007163847.1, WP_090476322.1, WP_090477938.1, WP_090481955.1, WP_090482663.1, WP_090476394.1, WP_090478523.1, WP_090480097.1, WP_090476390.1, WP_090479903.1, WP_090477554.1, WP_090482514.1, WP_090479599.1, WP_090480306.1, WP_090476513.1, WP_090480448.1